Organism: Brachyspira hyodysenteriae ATCC 27164. Proteins placed by automatic annotation (unreviewed entries).

Sub-pathway: isopentenyl diphosphate from 1-deoxy-D-xylulose 5-phosphate
Step 1 of 6: 1-deoxy-D-xylulose-5-phosphate reductoisomerase (EC 1.1.1.267). Genes: dxr (BHYOB78_00775, A0A3B6VPC9)
  2-C-methyl-D-erythritol 4-phosphate + NADP(+) = 1-deoxy-D-xylulose 5-phosphate + NADPH + H(+) [RHEA:13717]
Step 3 of 6: 4-(cytidine 5'-diphospho)-2-C-methyl-D-erythritol kinase (EC 2.7.1.148). Genes: ispE (BHYOB78_05295, A0A3B6VQT6)
  4-CDP-2-C-methyl-D-erythritol + ATP = 4-CDP-2-C-methyl-D-erythritol 2-phosphate + ADP + H(+) [RHEA:18437]
Step 4 of 6: 2-C-methyl-D-erythritol 2,4-cyclodiphosphate synthase (EC 4.6.1.12). Genes: ispF (BHYOB78_09590, A0A3B6VWI9)
  4-CDP-2-C-methyl-D-erythritol 2-phosphate = 2-C-methyl-D-erythritol 2,4-cyclic diphosphate + CMP [RHEA:23864]
Step 5 of 6: (E)-4-hydroxy-3-methylbut-2-enyl-diphosphate synthase (flavodoxin) (EC 1.17.7.3). Genes: ispG (BHYOB78_10245, A0A3B6VTL1)
  (2E)-4-hydroxy-3-methylbut-2-enyl diphosphate + oxidized [flavodoxin] + H2O + 2 H(+) = 2-C-methyl-D-erythritol 2,4-cyclic diphosphate + reduced [flavodoxin] [RHEA:43604]
Step 6 of 6: 4-hydroxy-3-methylbut-2-enyl diphosphate reductase (EC 1.17.7.4). Genes: ispH (BHYOB78_09955, A0A3B6VWP0)
  dimethylallyl diphosphate + 2 oxidized [2Fe-2S]-[ferredoxin] + H2O = (2E)-4-hydroxy-3-methylbut-2-enyl diphosphate + 2 reduced [2Fe-2S]-[ferredoxin] + 2 H(+) [RHEA:24825]
  isopentenyl diphosphate + 2 oxidized [2Fe-2S]-[ferredoxin] + H2O = (2E)-4-hydroxy-3-methylbut-2-enyl diphosphate + 2 reduced [2Fe-2S]-[ferredoxin] + 2 H(+) [RHEA:24488]

Pathway: isopentenyl diphosphate biosynthesis via DXP pathway (isoprenoid biosynthesis) in Brachyspira hyodysenteriae ATCC 27164.
